Pathway: Ubiquinone and other terpenoid-quinone biosynthesis - Nonlabens ulvanivorans
KEGG pathway nul00130
Organism: Nonlabens ulvanivorans (Prokaryotes > Bacteria > Bacteroidota > Nonlabens)
Derived from the reference map by orthology, which does not show that the pathway is active here.
Only part of this genome's gene assignments is listed here.
Class: Metabolism > Metabolism of cofactors and vitamins

Ubiquinone (UQ), also called coenzyme Q, and plastoquinone (PQ) are electron carriers in oxidative phosphorylation and photosynthesis, respectively. The quinoid nucleus of ubiquinone is derived from the shikimate pathway; 4-hydroxybenzoate is directly formed from chorismate in bacteria, while it can be formed from either chorismate or tyrosine in yeast. The following biosynthesis of terpenoid moiety involves reactions of prenylation, decarboxylation, and three hydroxylations alternating with three methylations. The order of these reactions are somewhat different between bacteria and yeast. Phylloquinone (vitamin K1), menaquinone (vitamin K2), and tocopherol (vitamin E) are fat-soluble vitamins. Phylloquinone is a compound present in all photosynthetic plants serving as a cofactor for photosystem I-mediated electron transport. Menaquinone is an obligatory component of the electron-transfer pathway in bacteria.

Menaquinone biosynthesis, chorismate (+ polyprenyl-PP) => menaquinol (module M00116, partly present):
1. Chorismate <=> Isochorismate (R01717, EC 5.4.4.2). Catalysed by isochorismate synthase: R1T42_05795.
2. Isochorismate => 2-Succinyl-5-enolpyruvyl-6-hydroxy-3-cyclohexene-1-carboxylate. Isochorismate + 2-Oxoglutarate <=> 2-Succinyl-5-enolpyruvyl-6-hydroxy-3-cyclohexene-1-carboxylate + CO2 (R08165, EC 2.2.1.9). Catalysed by 2-succinyl-5-enolpyruvyl-6-hydroxy-3-cyclohexene-1-carboxylate synthase: menD (R1T42_05785).
3. 2-Succinyl-5-enolpyruvyl-6-hydroxy-3-cyclohexene-1-carboxylate => (1R,6R)-6-Hydroxy-2-succinylcyclohexa-2,4-diene-1-carboxylate. Reaction R08166.
4. (1R,6R)-6-Hydroxy-2-succinylcyclohexa-2,4-diene-1-carboxylate => 2-Succinylbenzoate. 2-Succinylbenzoate + H2O <=> (1R,6R)-6-Hydroxy-2-succinylcyclohexa-2,4-diene-1-carboxylate (R04031, EC 4.2.1.113). Catalysed by o-succinylbenzoate synthase: R1T42_06875.
5. 2-Succinylbenzoate => 2-Succinylbenzoyl-CoA. ATP + 2-Succinylbenzoate + CoA <=> AMP + Diphosphate + 2-Succinylbenzoyl-CoA (R04030, EC 6.2.1.26). Catalysed by o-succinylbenzoate---CoA ligase: R1T42_06865.
6. 2-Succinylbenzoyl-CoA <=> 1,4-Dihydroxy-2-naphthoyl-CoA. 2-Succinylbenzoyl-CoA <=> 1,4-Dihydroxy-2-naphthoyl-CoA + H2O (R07263, EC 4.1.3.36). Catalysed by naphthoate synthase: R1T42_05730.
7. 1,4-Dihydroxy-2-naphthoyl-CoA => 1,4-Dihydroxy-2-naphthoate. 1,4-Dihydroxy-2-naphthoyl-CoA + H2O <=> 1,4-Dihydroxy-2-naphthoate + CoA (R07262, EC 3.1.2.28). Catalysed by 1,4-dihydroxy-2-naphthoyl-CoA hydrolase: R1T42_05800.
8. 1,4-Dihydroxy-2-naphthoate + all-trans-Polyprenyl diphosphate => Demethylmenaquinol. all-trans-Polyprenyl diphosphate + 1,4-Dihydroxy-2-naphthoate <=> Demethylmenaquinol + Diphosphate + CO2 (R10757, EC 2.5.1.74). Catalysed by 1,4-dihydroxy-2-naphthoate polyprenyltransferase: menA (R1T42_05855).
9. Demethylmenaquinol => Menaquinol. Demethylmenaquinol + S-Adenosyl-L-methionine <=> Menaquinol + S-Adenosyl-L-homocysteine (R09736, EC 2.1.1.163). Catalysed by demethylmenaquinone methyltransferase / 2-methoxy-6-polyprenyl-1,4-benzoquinol methylase: ubiE (R1T42_09720).

Further reactions:
  2-Methoxy-6-all-trans-polyprenyl-1,4-benzoquinol => 5-Methoxy-2-methyl-3-(all-trans-polyprenyl)benzene-1,4-diol. S-Adenosyl-L-methionine + 2-Methoxy-6-all-trans-polyprenyl-1,4-benzoquinol <=> S-Adenosyl-L-homocysteine + 5-Methoxy-2-methyl-3-(all-trans-polyprenyl)benzene-1,4-diol (R09737, EC 2.1.1.201). Catalysed by demethylmenaquinone methyltransferase / 2-methoxy-6-polyprenyl-1,4-benzoquinol methylase: ubiE.
  3-(4-Hydroxyphenyl)pyruvate => Homogentisate. 3-(4-Hydroxyphenyl)pyruvate + Oxygen <=> Homogentisate + CO2 (R02521, EC 1.13.11.27). Catalysed by 4-hydroxyphenylpyruvate dioxygenase: hppD (R1T42_08155).
  2-Polyprenyl-6-methoxy-1,4-benzoquinone + S-Adenosyl-L-methionine <=> 2-Polyprenyl-3-methyl-6-methoxy-1,4-benzoquinone + S-Adenosyl-L-homocysteine (R08774). Catalysed by demethylmenaquinone methyltransferase / 2-methoxy-6-polyprenyl-1,4-benzoquinol methylase: ubiE.
